External stimuli response > pathogen > pattern-triggered immunity (PTI) network > fungal elicitor response > CERK1-LYK5 chitin receptor complex > component CERK1
Petunia axillaris, MapMan bin assignment (PLAZA 5.0)

Identifier: 26.9.1.2.1.2
Parent bin: External stimuli response > pathogen > pattern-triggered immunity (PTI) network > fungal elicitor response > CERK1-LYK5 chitin receptor complex

Genes assigned to this bin (2):
- Peaxi162Scf00921g00021
- Peaxi162Scf00178g00310
